# Monobactam biosynthesis - Loigolactobacillus backii
KEGG pathway lbt00261
Organism: Loigolactobacillus backii (Prokaryotes > Bacteria > Bacilli > Loigolactobacillus)
The steps and any description are KEGG's general ones. This genome's genes are matched to them by orthology.
Class: Metabolism > Biosynthesis of other secondary metabolites

[Reactions]
- L-Aspartate => 4-Phospho-L-aspartate. ATP + L-Aspartate <=> ADP + 4-Phospho-L-aspartate (R00480, EC 2.7.2.4). Catalysed by aspartate kinase: AYR52_05465.
- Pyruvate + L-Aspartate 4-semialdehyde => (2S,4S)-4-Hydroxy-2,3,4,5-tetrahydrodipicolinate. L-Aspartate 4-semialdehyde + Pyruvate <=> (2S,4S)-4-Hydroxy-2,3,4,5-tetrahydrodipicolinate + H2O (R10147, EC 4.3.3.7). Catalysed by 4-hydroxy-tetrahydrodipicolinate synthase: AYR52_05180.
- (2S,4S)-4-Hydroxy-2,3,4,5-tetrahydrodipicolinate => 2,3,4,5-Tetrahydrodipicolinate. 2,3,4,5-Tetrahydrodipicolinate + NAD+ + H2O <=> (2S,4S)-4-Hydroxy-2,3,4,5-tetrahydrodipicolinate + NADH + H+ (R04198, EC 1.17.1.8). Catalysed by 4-hydroxy-tetrahydrodipicolinate reductase: AYR52_03920.
- (2S,4S)-4-Hydroxy-2,3,4,5-tetrahydrodipicolinate => 2,3,4,5-Tetrahydrodipicolinate. 2,3,4,5-Tetrahydrodipicolinate + NADP+ + H2O <=> (2S,4S)-4-Hydroxy-2,3,4,5-tetrahydrodipicolinate + NADPH + H+ (R04199, EC 1.17.1.8). Catalysed by 4-hydroxy-tetrahydrodipicolinate reductase: AYR52_03920.

[Other genes on the map]
- AYR52_10615: aspartate-semialdehyde dehydrogenase [K00133; EC 1.2.1.11]
